Phosphotransferase system (PTS) - Microbacterium proteolyticum
KEGG pathway mprl02060
Organism: Microbacterium proteolyticum (Prokaryotes > Bacteria > Actinomycetota > Microbacterium)
The steps and any description are KEGG's general ones. This genome's genes are matched to them by orthology.
Only part of this genome's gene assignments is listed here.
Class: Environmental Information Processing > Membrane transport

## Genes
* ptsP (AB0870_04070): phosphoenolpyruvate-protein phosphotransferase (PTS system enzyme I) [K08483; EC 2.7.3.9]
